Pathway: Glycine, serine and threonine metabolism - Thiomicrospira microaerophila
KEGG pathway tmh00260
Organism: Thiomicrospira microaerophila (Prokaryotes > Bacteria > other Gammaproteobacteria > Thiomicrospira)
Derived from the reference map by orthology, which does not show that the pathway is active here.
Class: Metabolism > Amino acid metabolism

Serine is derived from 3-phospho-D-glycerate, an intermediate of glycolysis, and glycine is derived from serine. Threonine is an essential amino acid, which animals cannot synthesize. In bacteria and plants, threonine is derived from aspartate.

Threonine biosynthesis, aspartate => homoserine => threonine (module M00018, complete in this genome):
1) L-Aspartate => 4-Phospho-L-aspartate. ATP + L-Aspartate <=> ADP + 4-Phospho-L-aspartate (R00480, EC 2.7.2.4). Catalysed by aspartate kinase: JX580_07760.
2) 4-Phospho-L-aspartate => L-Aspartate 4-semialdehyde. L-Aspartate 4-semialdehyde + Orthophosphate + NADP+ <=> 4-Phospho-L-aspartate + NADPH + H+ (R02291, EC 1.2.1.11). Catalysed by aspartate-semialdehyde dehydrogenase: JX580_02815.
3) L-Aspartate 4-semialdehyde <=> L-Homoserine. L-Homoserine + NAD+ <=> L-Aspartate 4-semialdehyde + NADH + H+ (R01773, EC 1.1.1.3). Catalysed by homoserine dehydrogenase: JX580_06260. Alternatively: L-Homoserine + NADP+ <=> L-Aspartate 4-semialdehyde + NADPH + H+ (R01775, EC 1.1.1.3). Catalysed by homoserine dehydrogenase: JX580_06260.
4) L-Homoserine => O-Phospho-L-homoserine. ATP + L-Homoserine <=> ADP + O-Phospho-L-homoserine (R01771, EC 2.7.1.39). Catalysed by homoserine kinase type II: JX580_10655.
5) O-Phospho-L-homoserine => L-Threonine. O-Phospho-L-homoserine + H2O <=> L-Threonine + Orthophosphate (R01466, EC 4.2.3.1). Catalysed by threonine synthase: JX580_06245.

Ectoine biosynthesis, aspartate => ectoine (module M00033, complete in this genome):
1) L-Aspartate => 4-Phospho-L-aspartate. Reaction R00480 (JX580_07760), as in step 1 of module M00018.
2) 4-Phospho-L-aspartate => L-Aspartate 4-semialdehyde. Reaction R02291 (JX580_02815), as in step 2 of module M00018.
3) L-Aspartate 4-semialdehyde => L-2,4-Diaminobutanoate. L-Glutamate + L-Aspartate 4-semialdehyde <=> 2-Oxoglutarate + L-2,4-Diaminobutanoate (R06977, EC 2.6.1.76). Catalysed by diaminobutyrate-2-oxoglutarate transaminase: ectB (JX580_06310).
4) L-2,4-Diaminobutanoate => N(gamma)-Acetyldiaminobutyrate. L-2,4-Diaminobutanoate + Acetyl-CoA <=> N(gamma)-Acetyldiaminobutyrate + CoA (R06978, EC 2.3.1.178). Catalysed by L-2,4-diaminobutyric acid acetyltransferase: ectA (JX580_06315).
5) N(gamma)-Acetyldiaminobutyrate => Ectoine. N(gamma)-Acetyldiaminobutyrate <=> H2O + Ectoine (R06979, EC 4.2.1.108). Catalysed by L-ectoine synthase: JX580_06305.

Serine biosynthesis, glycerate-3P => serine (module M00020, partly present):
1) 3-Phospho-D-glycerate <=> 3-Phosphonooxypyruvate. Reaction R01513. No gene is listed for this step.
2) 3-Phosphonooxypyruvate <=> O-Phospho-L-serine. O-Phospho-L-serine + 2-Oxoglutarate <=> 3-Phosphonooxypyruvate + L-Glutamate (R04173, EC 2.6.1.52). Catalysed by phosphoserine aminotransferase: serC (JX580_04255).
3) O-Phospho-L-serine => L-Serine. O-Phospho-L-serine + H2O <=> L-Serine + Orthophosphate (R00582, EC 3.1.3.3). Catalysed by phosphoserine phosphatase: serB (JX580_03660).

Further reactions:
  Glycine <=> L-Serine. 5,10-Methylenetetrahydrofolate + Glycine + H2O <=> Tetrahydrofolate + L-Serine (R00945, EC 2.1.2.1). Catalysed by glycine hydroxymethyltransferase: JX580_07265.
  L-Serine => Pyruvate. L-Serine <=> Pyruvate + Ammonia (R00220, EC 4.3.1.19). Catalysed by threonine dehydratase: ilvA (JX580_02990).
  Dihydrolipoylprotein => Lipoylprotein. Dihydrolipoylprotein + NAD+ <=> Lipoylprotein + NADH + H+ (R03815, EC 1.8.1.4). Catalysed by dihydrolipoyl dehydrogenase: lpdA (JX580_07070), JX580_08700.
  L-Threonine => 2-Oxobutanoate. L-Threonine <=> 2-Oxobutanoate + Ammonia (R00996, EC 4.3.1.19). Catalysed by threonine dehydratase: ilvA.
  L-Serine => Phosphatidylserine. CDP-diacylglycerol + L-Serine <=> CMP + Phosphatidylserine (R01800, EC 2.7.8.8). Catalysed by CDP-diacylglycerol---serine O-phosphatidyltransferase: pssA (JX580_09130).
  L-Serine => L-Tryptophan. L-Serine + Indoleglycerol phosphate <=> L-Tryptophan + D-Glyceraldehyde 3-phosphate + H2O (R02722, EC 4.2.1.20). Catalysed by tryptophan synthase alpha chain: JX580_02835; tryptophan synthase beta chain: trpB (JX580_02830), trpB (JX580_09605).
  D-Glycerate => 2-Phospho-D-glycerate. D-Glycerate + ATP <=> 2-Phospho-D-glycerate + ADP (R08572, EC 2.7.1.165). Catalysed by glycerate 2-kinase: JX580_00335.
  2-Phospho-D-glycerate <=> 3-Phospho-D-glycerate (R01518, EC 5.4.2.12). Catalysed by 2,3-bisphosphoglycerate-independent phosphoglycerate mutase: JX580_01085.

Other genes on the map:
  gcvH (JX580_08930): glycine cleavage system protein GcvH [K02437]

Modules complete in this genome:
  Ectoine biosynthesis, aspartate => ectoine (M00033)
  Threonine biosynthesis, aspartate => homoserine => threonine (M00018)
